A KEGG organism pathway
Organism: Bartonella harrusi (Prokaryotes > Bacteria > Alphaproteobacteria > Bartonella)
Derived from the reference map by orthology, which does not show that the pathway is active here.
Only part of this genome's gene assignments is listed here.

[Reaction sequence 1]
1) D-Fructose 6-phosphate + D-Glyceraldehyde 3-phosphate <=> D-Erythrose 4-phosphate + D-Xylulose 5-phosphate (R01067, EC 2.2.1.1). Catalysed by transketolase: NMK50_01170.
2) D-Erythrose 4-phosphate + D-Fructose 6-phosphate <=> Sedoheptulose 7-phosphate + D-Glyceraldehyde 3-phosphate. Sedoheptulose 7-phosphate + D-Glyceraldehyde 3-phosphate <=> D-Erythrose 4-phosphate + D-Fructose 6-phosphate (R08575, EC 2.2.1.2). Catalysed by transaldolase: fsa (NMK50_09100).
3) Sedoheptulose 7-phosphate + D-Glyceraldehyde 3-phosphate <=> D-Ribose 5-phosphate + D-Xylulose 5-phosphate (R01641, EC 2.2.1.1). Catalysed by transketolase: NMK50_01170.
4) D-Xylulose 5-phosphate <=> D-Ribulose 5-phosphate. D-Ribulose 5-phosphate <=> D-Xylulose 5-phosphate (R01529, EC 5.1.3.1). Catalysed by ribulose-phosphate 3-epimerase: rpe (NMK50_03465).
5) D-Ribulose 5-phosphate <=> D-Ribose 5-phosphate. D-Ribose 5-phosphate <=> D-Ribulose 5-phosphate (R01056, EC 5.3.1.6). Catalysed by ribose 5-phosphate isomerase A: rpiA (NMK50_02235).

[Reaction sequence 2]
1) beta-D-Glucose 6-phosphate => D-Glucono-1,5-lactone 6-phosphate. beta-D-Glucose 6-phosphate + NADP+ <=> D-Glucono-1,5-lactone 6-phosphate + NADPH + H+ (R02736, EC 1.1.1.363, 1.1.1.49). Catalysed by glucose-6-phosphate 1-dehydrogenase: zwf (NMK50_01700).
2) D-Glucono-1,5-lactone 6-phosphate => 6-Phospho-D-gluconate. D-Glucono-1,5-lactone 6-phosphate + H2O <=> 6-Phospho-D-gluconate (R02035, EC 3.1.1.31). Catalysed by 6-phosphogluconolactonase: pgl (NMK50_01705).
3) 6-Phospho-D-gluconate => 2-Dehydro-3-deoxy-6-phospho-D-gluconate. 6-Phospho-D-gluconate <=> 2-Dehydro-3-deoxy-6-phospho-D-gluconate + H2O (R02036, EC 4.2.1.12). Catalysed by phosphogluconate dehydratase: edd (NMK50_01710).
4) 2-Dehydro-3-deoxy-6-phospho-D-gluconate <=> D-Glyceraldehyde 3-phosphate + Pyruvate (R05605, EC 4.1.2.14). Catalysed by 2-dehydro-3-deoxyphosphogluconate aldolase / (4S)-4-hydroxy-2-oxoglutarate aldolase: eda (NMK50_07290).

[Reaction sequence 3 (genes listed for only part of it)]
1) beta-D-Glucose 6-phosphate => D-Glucono-1,5-lactone 6-phosphate. Reaction R02736 (zwf), as in step 1 of reaction sequence 2. Alternatively: beta-D-Glucose 6-phosphate + NAD+ <=> D-Glucono-1,5-lactone 6-phosphate + NADH + H+ (R10907, EC 1.1.1.363). Catalysed by glucose-6-phosphate 1-dehydrogenase: zwf.
2) D-Glucono-1,5-lactone 6-phosphate => 6-Phospho-D-gluconate. Reaction R02035 (pgl), as in step 2 of reaction sequence 2.
3) 6-Phospho-D-gluconate => D-Ribulose 5-phosphate. Reaction R01528 or R10221.
4) D-Ribulose 5-phosphate <=> D-Xylulose 5-phosphate. Reaction R01529 (rpe), as in step 4 of reaction sequence 1.
5) From the product of step 3: D-Ribulose 5-phosphate <=> D-Ribose 5-phosphate. Reaction R01056 (rpiA), as in step 5 of reaction sequence 1.
6) D-Ribose 5-phosphate + D-Xylulose 5-phosphate <=> Sedoheptulose 7-phosphate + D-Glyceraldehyde 3-phosphate. Reaction R01641 (NMK50_01170), as in step 3 of reaction sequence 1.
7) Sedoheptulose 7-phosphate + D-Glyceraldehyde 3-phosphate <=> D-Erythrose 4-phosphate + D-Fructose 6-phosphate. Reaction R08575 (fsa), as in step 2 of reaction sequence 1.
8) D-Erythrose 4-phosphate + D-Xylulose 5-phosphate <=> D-Fructose 6-phosphate + D-Glyceraldehyde 3-phosphate. Reaction R01067 (NMK50_01170), as in step 1 of reaction sequence 1.
9) D-Fructose 6-phosphate <=> alpha-D-Glucose 6-phosphate. alpha-D-Glucose 6-phosphate <=> D-Fructose 6-phosphate (R13199, EC 5.3.1.9). Catalysed by glucose-6-phosphate isomerase: pgi (NMK50_00290).
10) alpha-D-Glucose 6-phosphate <=> beta-D-Glucose 6-phosphate (R02739, EC 5.3.1.9). Catalysed by glucose-6-phosphate isomerase: pgi.

[Further reactions]
D-Ribose 5-phosphate <=> 5-Phospho-alpha-D-ribose 1-diphosphate. ATP + D-Ribose 5-phosphate <=> AMP + 5-Phospho-alpha-D-ribose 1-diphosphate (R01049, EC 2.7.6.1). Catalysed by ribose-phosphate pyrophosphokinase: NMK50_06895.
D-Fructose 1,6-bisphosphate => D-Fructose 6-phosphate. D-Fructose 1,6-bisphosphate + H2O <=> D-Fructose 6-phosphate + Orthophosphate (R00762, EC 3.1.3.11). Catalysed by fructose-1,6-bisphosphatase II / sedoheptulose-1,7-bisphosphatase: glpX (NMK50_03315).
alpha-D-Glucose 6-phosphate <=> beta-D-Fructose 6-phosphate (R02740, EC 5.3.1.9). Catalysed by glucose-6-phosphate isomerase: pgi.

The pathway described above: Pentose phosphate pathway - Bartonella harrusi
KEGG pathway bhar00030
Class: Metabolism > Carbohydrate metabolism

[Modules complete in this genome]
PRPP biosynthesis, ribose-5P => PRPP (M00005)
Pentose phosphate pathway, non-oxidative phase, fructose-6P => ribose-5P (M00007)
Entner-Doudoroff pathway, glucose-6P => glyceraldehyde-3P + pyruvate (M00008)
